Carbon fixation in photosynthetic organisms - Phragmites australis (common reed)
KEGG pathway paua00710
Organism: Phragmites australis (common reed) (Eukaryotes > Plants > Monocots > Grass family)
Genes are placed on KEGG's reference pathway by orthology. The organism may not use every step.
Class: Metabolism > Energy metabolism

## C4-dicarboxylic acid cycle, NAD - malic enzyme type (module M00171, complete in this genome)
(1) Phosphoenolpyruvate => Oxaloacetate. Orthophosphate + Oxaloacetate <=> H2O + Phosphoenolpyruvate + CO2 (R00345, EC 4.1.1.31). Catalysed by phosphoenolpyruvate carboxylase: 133893270, 133895765, 133896800, 133907309, 133918721, 133921178, 133922348, 133926853.
(2) Oxaloacetate <=> L-Aspartate. L-Aspartate + 2-Oxoglutarate <=> Oxaloacetate + L-Glutamate (R00355, EC 2.6.1.1). Catalysed by aspartate aminotransferase, cytoplasmic: 133908794, 133921292; aspartate aminotransferase, mitochondrial: 133918707.
(3) L-Aspartate <=> Oxaloacetate. Reaction R00355 (133908794, 133921292, 133918707), as in step 2 of module M00171.
(4) Oxaloacetate => (S)-Malate. (S)-Malate + NAD+ <=> Oxaloacetate + NADH + H+ (R00342, EC 1.1.1.37). Catalysed by malate dehydrogenase: 133903006, 133907287, 133928061; malate dehydrogenase: 133884899, 133893145, 133895433, 133898503, 133904766, 133908379, 133913423, 133915359, 133929459.
(5) (S)-Malate => Pyruvate. (S)-Malate + NAD+ <=> Pyruvate + CO2 + NADH + H+ (R00214, EC 1.1.1.39). Catalysed by malate dehydrogenase (decarboxylating): 133893357, 133903057, 133907115.
(6) Pyruvate <=> L-Alanine. L-Alanine + 2-Oxoglutarate <=> Pyruvate + L-Glutamate (R00258, EC 2.6.1.2). Catalysed by alanine transaminase: 133893172, 133903067, 133903482, 133907138, 133907139; glutamate--glyoxylate aminotransferase: 133890036, 133892060.
(7) L-Alanine <=> Pyruvate. Reaction R00258 (133893172, 133903067, 133903482, 133907138, 133907139, 133890036, 133892060), as in step 6 of module M00171.
(8) Pyruvate => Phosphoenolpyruvate. ATP + Pyruvate + Orthophosphate <=> AMP + Phosphoenolpyruvate + Diphosphate (R00206, EC 2.7.9.1). Catalysed by pyruvate, orthophosphate dikinase: 133884212, 133912765.

## C4-dicarboxylic acid cycle, NADP - malic enzyme type (module M00172, complete in this genome)
(1) Phosphoenolpyruvate => Oxaloacetate. Reaction R00345 (133893270, 133895765, 133896800, 133907309, 133918721, 133921178, 133922348, 133926853), as in step 1 of module M00171.
(2) Oxaloacetate => (S)-Malate. (S)-Malate + NADP+ <=> Oxaloacetate + NADPH + H+ (R00343, EC 1.1.1.82). Catalysed by malate dehydrogenase (NADP+): 133895341, 133898393, 133902510.
(3) (S)-Malate <=> Pyruvate + CO2. (S)-Malate + NADP+ <=> Pyruvate + CO2 + NADPH + H+ (R00216, EC 1.1.1.40). Catalysed by malate dehydrogenase (oxaloacetate-decarboxylating)(NADP+): 133885242, 133898309, 133910705, 133919597, 133928570.
(4) Pyruvate => Phosphoenolpyruvate. Reaction R00206 (133884212, 133912765), as in step 8 of module M00171.

## Reductive pentose phosphate cycle (Calvin cycle) (module M00165, partly present)
(1) CO2 + D-Ribulose 1,5-bisphosphate => 3-Phospho-D-glycerate. D-Ribulose 1,5-bisphosphate + CO2 + H2O <=> 2 3-Phospho-D-glycerate (R00024, EC 4.1.1.39). Catalysed by ribulose-bisphosphate carboxylase small chain: 133904398, 133904772, 133905915, 133906119, 133906175, 133906214, 133906240, 133906293, 133918376, 133922211.
(2) 3-Phospho-D-glycerate => 3-Phospho-D-glyceroyl phosphate. ATP + 3-Phospho-D-glycerate <=> ADP + 3-Phospho-D-glyceroyl phosphate (R01512, EC 2.7.2.3). Catalysed by phosphoglycerate kinase: 133884574, 133903684, 133918437, 133922603, 133927190, 133929146.
(3) 3-Phospho-D-glyceroyl phosphate => D-Glyceraldehyde 3-phosphate. D-Glyceraldehyde 3-phosphate + Orthophosphate + NAD+ <=> 3-Phospho-D-glyceroyl phosphate + NADH + H+ (R01061, EC 1.2.1.12). Catalysed by glyceraldehyde 3-phosphate dehydrogenase (phosphorylating): 133883583, 133895263, 133898720, 133911222, 133911236, 133918444, 133919229, 133921827, 133922593. Alternatively: D-Glyceraldehyde 3-phosphate + Orthophosphate + NADP+ <=> 3-Phospho-D-glyceroyl phosphate + NADPH + H+ (R01063, EC 1.2.1.13). Catalysed by glyceraldehyde-3-phosphate dehydrogenase (NADP+) (phosphorylating): 133911497, 133916999, 133924349.
(4) D-Glyceraldehyde 3-phosphate <=> Glycerone phosphate (R01015, EC 5.3.1.1). Catalysed by triosephosphate isomerase (TIM): 133891817, 133896402, 133897265, 133901616, 133909127.
(5) D-Glyceraldehyde 3-phosphate + Glycerone phosphate => D-Fructose 1,6-bisphosphate. D-Fructose 1,6-bisphosphate <=> Glycerone phosphate + D-Glyceraldehyde 3-phosphate (R01068, EC 4.1.2.13). Catalysed by fructose-bisphosphate aldolase, class I: 133883260, 133887375, 133895426, 133900092, 133905530, 133906173, 133909414, 133926879, 133927009.
(6) D-Fructose 1,6-bisphosphate => D-Fructose 6-phosphate. D-Fructose 1,6-bisphosphate + H2O <=> D-Fructose 6-phosphate + Orthophosphate (R00762, EC 3.1.3.11). Catalysed by fructose-1,6-bisphosphatase I: 133883239, 133885078, 133909242, 133912138, 133916444, 133916445, 133925115.
(7) D-Fructose 6-phosphate + D-Glyceraldehyde 3-phosphate <=> D-Erythrose 4-phosphate + D-Xylulose 5-phosphate (R01067, EC 2.2.1.1). Catalysed by transketolase: 133926178, 133930917.
(8) D-Erythrose 4-phosphate + Glycerone phosphate => Sedoheptulose 1,7-bisphosphate. Sedoheptulose 1,7-bisphosphate <=> Glycerone phosphate + D-Erythrose 4-phosphate (R01829, EC 4.1.2.13). Catalysed by fructose-bisphosphate aldolase, class I: 133883260, 133887375, 133895426, 133900092, 133905530, 133906173, 133909414, 133926879, 133927009.
(9) From the product of step 7: D-Erythrose 4-phosphate + D-Fructose 6-phosphate => Sedoheptulose 7-phosphate + D-Glyceraldehyde 3-phosphate. Sedoheptulose 7-phosphate + D-Glyceraldehyde 3-phosphate <=> D-Erythrose 4-phosphate + D-Fructose 6-phosphate (R08575, EC 2.2.1.2). Catalysed by transaldolase: 133899213, 133909511, 133927786.
(10) From the product of step 8: Sedoheptulose 1,7-bisphosphate => Sedoheptulose 7-phosphate. Sedoheptulose 1,7-bisphosphate + H2O <=> Sedoheptulose 7-phosphate + Orthophosphate (R01845, EC 3.1.3.37). Catalysed by sedoheptulose-bisphosphatase: 133909172, 133924700.
(11) Sedoheptulose 7-phosphate + D-Glyceraldehyde 3-phosphate <=> D-Ribose 5-phosphate + D-Xylulose 5-phosphate (R01641, EC 2.2.1.1). Catalysed by transketolase: 133926178, 133930917.
(12) D-Ribose 5-phosphate <=> D-Ribulose 5-phosphate (R01056, EC 5.3.1.6). Catalysed by ribose 5-phosphate isomerase A: 133889107, 133891459, 133892756, 133915314, 133923990.
(13) From the product of step 11: D-Xylulose 5-phosphate => D-Ribulose 5-phosphate. D-Ribulose 5-phosphate <=> D-Xylulose 5-phosphate (R01529, EC 5.1.3.1). Catalysed by ribulose-phosphate 3-epimerase: 133902361, 133911686, 133916840.
(14) D-Ribulose 5-phosphate => D-Ribulose 1,5-bisphosphate. ATP + D-Ribulose 5-phosphate <=> ADP + D-Ribulose 1,5-bisphosphate (R01523, EC 2.7.1.19). Catalysed by phosphoribulokinase: 133919580, 133921465.

## Further reactions
- Oxaloacetate => Phosphoenolpyruvate. ATP + Oxaloacetate <=> ADP + Phosphoenolpyruvate + CO2 (R00341, EC 4.1.1.49). Catalysed by phosphoenolpyruvate carboxykinase (ATP): 133912082, 133916492.

## Modules complete in this genome
- C4-dicarboxylic acid cycle, phosphoenolpyruvate carboxykinase type (M00170)
- C4-dicarboxylic acid cycle, NAD - malic enzyme type (M00171)
- C4-dicarboxylic acid cycle, NADP - malic enzyme type (M00172)
- CAM (Crassulacean acid metabolism), dark (M00168)
- CAM (Crassulacean acid metabolism), light (M00169)
